Pyridoxine 5'-phosphate biosynthesis in Massilia eburnea

Class: Cofactor biosynthesis. Proteins placed by automatic annotation (unreviewed entries).

Sub-pathway: pyridoxine 5'-phosphate from D-erythrose 4-phosphate
Step 3 of 5: phosphoserine transaminase (EC 2.6.1.52). Genes: serC (GM658_08405, A0A6L6QEF1)
  O-phospho-L-serine + 2-oxoglutarate = 3-phosphooxypyruvate + L-glutamate [RHEA:14329]
  4-(phosphooxy)-L-threonine + 2-oxoglutarate = (R)-3-hydroxy-2-oxo-4-phosphooxybutanoate + L-glutamate [RHEA:16573]
Step 4 of 5: 4-hydroxythreonine-4-phosphate dehydrogenase (EC 1.1.1.262). Genes: pdxA (GM658_17535, A0A6L6QLE9)
  4-(phosphooxy)-L-threonine + NAD(+) = 3-amino-2-oxopropyl phosphate + CO2 + NADH [RHEA:32275]
Step 5 of 5: pyridoxine 5'-phosphate synthase (EC 2.6.99.2). Genes: pdxJ (GM658_11175, A0A6L6QGA3)
  3-amino-2-oxopropyl phosphate + 1-deoxy-D-xylulose 5-phosphate = pyridoxine 5'-phosphate + phosphate + 2 H2O + H(+) [RHEA:15265]
